IMP biosynthesis via salvage pathway in Tychaedon coryphoeus

Class: Purine metabolism. Proteins placed by automatic annotation (unreviewed entries).

Sub-pathway: IMP from hypoxanthine
Step 1 of 1: hypoxanthine phosphoribosyltransferase (EC 2.4.2.8). Genes: Prtfdc1 (CERCOR_R09905, A0A851RAB0)
  IMP + diphosphate = hypoxanthine + 5-phospho-alpha-D-ribose 1-diphosphate [RHEA:17973]
Step 1 of 1: hypoxanthine phosphoribosyltransferase (EC 2.4.2.8). Genes: Hprt1 (CERCOR_R11686, A0A851QN53)
  IMP + diphosphate = hypoxanthine + 5-phospho-alpha-D-ribose 1-diphosphate [RHEA:17973]
  GMP + diphosphate = guanine + 5-phospho-alpha-D-ribose 1-diphosphate [RHEA:25424]

Not placed at a step:
Other members. Genes: Ampd2_0 (CERCOR_R09056, A0A851R4I7), Ampd1 (CERCOR_R12948, A0A851RA46), Ampd3 (CERCOR_R02715, A0A851RMZ4)
